N(7)-methylguanine-tRNA biosynthesis in Streptomyces venezuelae ATCC 10712

Class: tRNA modification. Proteins placed by automatic annotation (unreviewed entries).

Member: tRNA (guanine(46)-N(7))-methyltransferase (EC 2.1.1.33). Genes: trmB (SVEN_3866, F2REM9)
  guanosine(46) in tRNA + S-adenosyl-L-methionine = N(7)-methylguanosine(46) in tRNA + S-adenosyl-L-homocysteine [RHEA:42708]
